A KEGG organism pathway
Organism: Nocardioides lacus (Prokaryotes > Bacteria > Actinomycetota > Nocardioides)
Genes are placed on KEGG's reference pathway by orthology. The organism may not use every step.
Only part of this genome's gene assignments is listed here.

## Reactions
* Succinate + Quinone => Fumarate + Hydroquinone. Quinone + Succinate <=> Hydroquinone + Fumarate (R02164, EC 1.3.5.1). Catalysed by succinate dehydrogenase flavoprotein subunit: P5P86_17395.
* Ubiquinone + NADH + H+ => Ubiquinol + NAD+. Ubiquinone + NADH + H+ + 4 H+ <=> Ubiquinol + NAD+ + 4 H+ (R11945, EC 7.1.1.2). Catalysed by NADH-quinone oxidoreductase subunit B: P5P86_03760; NADH-quinone oxidoreductase subunit E: nuoE (P5P86_03775); NADH-quinone oxidoreductase subunit F: nuoF (P5P86_03780); NADH-quinone oxidoreductase subunit H: nuoH (P5P86_03790); NADH-quinone oxidoreductase subunit I: nuoI (P5P86_03795); NADH-quinone oxidoreductase subunit K: nuoK (P5P86_03805); NADH-quinone oxidoreductase subunit L: nuoL (P5P86_03810); NADH-quinone oxidoreductase subunit N: nuoN (P5P86_03820).

## Other genes on the map
* atpB (P5P86_14910): F-type H+-transporting ATPase subunit a [K02108]
* atpE (P5P86_14905): F-type H+-transporting ATPase subunit c [K02110]
* atpA (P5P86_14890): F-type H+/Na+-transporting ATPase subunit alpha [K02111; EC 7.1.2.2, 7.2.2.1]
* atpD (P5P86_14880): F-type H+/Na+-transporting ATPase subunit beta [K02112; EC 7.1.2.2, 7.2.2.1]
* P5P86_14895: F0F1 ATP synthase subunit delta [K02113]
* ctaD (P5P86_08145): cytochrome c oxidase subunit I [K02274; EC 7.1.1.9]
* coxB (P5P86_08140): cytochrome c oxidase subunit II [K02275; EC 7.1.1.9]
* ppk2 (P5P86_07110): polyphosphate kinase [K22468; EC 2.7.4.34]

The pathway described above: Oxidative phosphorylation - Nocardioides lacus
KEGG pathway nlb00190
Class: Metabolism > Energy metabolism

## Modules complete in this genome
* NADH:quinone oxidoreductase, prokaryotes (M00144)
* Cytochrome c oxidase, prokaryotes (M00155)
* F-type ATPase, prokaryotes and chloroplasts (M00157)
